AGORA2 Stobaculum longum ACC2: Pyrimidine synthesis
Organism: Stobaculum longum ACC2
13 reactions and 15 genes.
Reactions are grouped by the subsystem they have in other AGORA2 strains.

1. Carbamoyl-Phosphate Synthase (Glutamine-Hydrolysing), EC 6.3.5.5
   2 ATP + L-glutamine + H2O + Bicarbonate → 2 ADP + Carbamoyl phosphate + L-glutamate + 2 H+ + phosphate  (cytoplasm)
   Genes: HMPREF9623_RS01855 and HMPREF9623_RS01850

2. aspartate carbamoyltransferase, EC 2.1.3.2
   L-aspartate + Carbamoyl phosphate → N-Carbamoyl-L-aspartate + H+ + phosphate  (cytoplasm)
   Genes: HMPREF9623_RS01375 or HMPREF9623_RS01370

3. Dihydroorotase, EC 3.5.2.3
   (S)-dihydroorotate + H2O ⇌ N-Carbamoyl-L-aspartate + H+  (cytoplasm)
   Genes: HMPREF9623_RS05495

4. CTP Synthase (Glutamine), EC 6.3.4.2
   ATP + L-glutamine + H2O + UTP → ADP + CTP + L-glutamate + 2 H+ + phosphate  (cytoplasm)

5. dihydoorotic acid dehydrogenase (quinone8), EC 1.3.5.2
   (S)-dihydroorotate + Ubiquinone-8 → Orotate + Ubiquinol-8  (cytoplasm)
   Genes: HMPREF9623_RS02725 and HMPREF9623_RS02720

6. Orotidine-5-phosphate pyrophosphate phosphoribosyltransferase, EC 2.4.2.10
   Orotate + 5-Phospho-alpha-D-ribose 1-diphosphate → Orotidine 5-phosphate + Diphosphate  (cytoplasm)
   Genes: HMPREF9623_RS02715

7. Orotidine-5-Phosphate Decarboxylase, EC 4.1.1.23
   H+ + Orotidine 5-phosphate → CO2 + UMP  (cytoplasm)
   Genes: HMPREF9623_RS02730

8. dihydroorotic acid (menaquinone-8), EC 1.3.5.2
   (S)-dihydroorotate + Menaquinone 8 → Menaquinol 8 + Orotate  (cytoplasm)
   Genes: HMPREF9623_RS02720 and HMPREF9623_RS02725

9. thymidine kinase GTPThymidine, EC 2.7.1.21
   GTP + Thymidine → dTMP + GDP + H+  (cytoplasm)

10. Uridine Kinase (ATP:Uridine), EC 2.7.1.213, 2.7.1.48
   ATP + Uridine → ADP + H+ + UMP  (cytoplasm)
   Genes: HMPREF9623_RS01360

11. uridine kinase (GTP:Uridine), EC 2.7.1.48
   GTP + Uridine → GDP + H+ + UMP  (cytoplasm)
   Genes: HMPREF9623_RS01360

12. uridine kinase (ITP:Uridine), EC 2.7.1.48
   ITP(3-) + Uridine → H+ + IDP(3-) + UMP  (cytoplasm)
   Genes: HMPREF9623_RS01360

13. yUMP synthetase, EC 4.2.1.70
   alpha-D-Ribose 5-phosphate + uracil ⇌ H2O + Pseudouridine 5-phosphate  (cytoplasm)
   Genes: (HMPREF9623_RS02275 and HMPREF9623_RS01270) or (unknown gene and HMPREF9623_RS01610 and HMPREF9623_RS11080 and unknown gene and HMPREF9623_RS01505 and unknown gene)

Genes: HMPREF9623_RS01375, HMPREF9623_RS01370, HMPREF9623_RS01855, HMPREF9623_RS01850, HMPREF9623_RS02725, HMPREF9623_RS02720, HMPREF9623_RS05495, HMPREF9623_RS02730, HMPREF9623_RS02715, HMPREF9623_RS01360, HMPREF9623_RS02275, HMPREF9623_RS01270, HMPREF9623_RS01610, HMPREF9623_RS11080, HMPREF9623_RS01505